Galactose metabolism in Haemophilus aegyptius ATCC 11116
Subsystem of AGORA2 Haemophilus aegyptius ATCC 11116, a genome-scale metabolic model of Haemophilus aegyptius ATCC 11116, version 2.01. It holds 4 reactions and 4 genes.
Reactions are grouped by the subsystem they have in other AGORA2 strains.

1. Galactokinase (GALK), EC 2.7.1.6
   ATP + D-Galactose => ADP + D-galactopyranose 1-phosphate + H+  (cytoplasm)
   Genes: HMPREF9095_RS06350
   MetaNetX MNXR32659

2. Galactose-1-Phosphate Uridylyltransferase (GALT), EC 2.7.7.10, 2.7.7.64
   D-galactopyranose 1-phosphate + H+ + UTP <=> Diphosphate + UDP-D-galactose(2-)  (cytoplasm)
   Genes: HMPREF9095_RS06345
   Rhea 14212; KEGG R00502; MetaNetX MNXR100014

3. UDPglucose 4-Epimerase (UDPG4E), EC 5.1.3.2
   UDPglucose <=> UDP-D-galactose(2-)  (cytoplasm)
   Genes: HMPREF9095_RS02865
   KEGG R00291; MetaNetX MNXR105057

4. UTP-Glucose-1-Phosphate Uridylyltransferase (GALU), EC 2.7.7.9
   D-Glucose 1-phosphate + H+ + UTP <=> Diphosphate + UDPglucose  (cytoplasm)
   Genes: HMPREF9095_RS06385
   MetaNetX MNXR69105

Genes: HMPREF9095_RS06350, HMPREF9095_RS06345, HMPREF9095_RS06385, HMPREF9095_RS02865